# Vesicle trafficking > post-Golgi trafficking > vesicle tethering > RAB-GTPase activation > RAB-GTPase-activating protein (RAB-GAP)

Organism: Oropetium thomaeum
Source: MapMan bin assignment (PLAZA 5.0)

Genes assigned to this bin (19):
Ot_Chr3_g09787, Ot_Chr9_g14760, Ot_Chr2_gn32085, Ot_Chr1_g19273, Ot_Chr1_gn30617, Ot_Chr3_g18800, Ot_Chr1_gn31091, Ot_Chr9_g25945, Ot_Chr9_gn39302, Ot_Chr4_g23637, Ot_Chr5_gn36076, Ot_Chr9_g14565, Ot_Chr1_g04375, Ot_Chr3_g13143, Ot_Chr6_g08839, Ot_Chr2_g15682, Ot_Chr2_g06147, Ot_Chr7_g13508, Ot_Chr4_g00950

Identifier: 22.3.4.2.1
Parent bin: Vesicle trafficking > post-Golgi trafficking > vesicle tethering > RAB-GTPase activation
